Organism: Blastococcus saxobsidens. Proteins placed by automatic annotation (unreviewed entries).

Sub-pathway: 2-hydroxy-3-oxobutyl phosphate from D-ribulose 5-phosphate
Step 1 of 1: 3,4-dihydroxy-2-butanone-4-phosphate synthase (EC 4.1.99.12); GTP cyclohydrolase II (EC 3.5.4.25). Genes: ribBA (BKA19_1175, A0A4Q7Y6E4)
  D-ribulose 5-phosphate = (2S)-2-hydroxy-3-oxobutyl phosphate + formate + H(+) [RHEA:18457]
  GTP + 4 H2O = 2,5-diamino-6-hydroxy-4-(5-phosphoribosylamino)-pyrimidine + formate + 2 phosphate + 3 H(+) [RHEA:23704]

Sub-pathway: 5-amino-6-(D-ribitylamino)uracil from GTP
Step 2 of 4: diaminohydroxyphosphoribosylaminopyrimidine deaminase (EC 3.5.4.26); 5-amino-6-(5-phosphoribosylamino)uracil reductase (EC 1.1.1.193). Genes: BKA19_1173 (A0A4Q7Y3Q7)
  2,5-diamino-6-hydroxy-4-(5-phosphoribosylamino)-pyrimidine + H2O + H(+) = 5-amino-6-(5-phospho-D-ribosylamino)uracil + NH4(+) [RHEA:21868]
  5-amino-6-(5-phospho-D-ribitylamino)uracil + NADP(+) = 5-amino-6-(5-phospho-D-ribosylamino)uracil + NADPH + H(+) [RHEA:17845]

Sub-pathway: riboflavin from 2-hydroxy-3-oxobutyl phosphate and 5-amino-6-(D-ribitylamino)uracil
Step 1 of 2: 6,7-dimethyl-8-ribityllumazine synthase (EC 2.5.1.78). Genes: ribH (BKA19_1176, A0A4Q7Y3X8)
  (2S)-2-hydroxy-3-oxobutyl phosphate + 5-amino-6-(D-ribitylamino)uracil = 6,7-dimethyl-8-(1-D-ribityl)lumazine + phosphate + 2 H2O + H(+) [RHEA:26152]

Pathway: riboflavin biosynthesis (cofactor biosynthesis) in Blastococcus saxobsidens.
